A KEGG organism pathway
Organism: Streptomyces griseofuscus (Prokaryotes > Bacteria > Actinomycetota > Streptomyces)
The steps and any description are KEGG's general ones. This genome's genes are matched to them by orthology.

Reaction sequence 1 (genes listed for only part of it):
1. D-Ribulose 5-phosphate + Formaldehyde => D-arabino-Hex-3-ulose 6-phosphate. Reaction R05338. No gene is listed for this step.
2. D-arabino-Hex-3-ulose 6-phosphate => D-Fructose 6-phosphate. Reaction R05339. No gene is listed for this step.
3. D-Fructose 6-phosphate => D-Fructose 1,6-bisphosphate. ATP + D-Fructose 6-phosphate <=> ADP + D-Fructose 1,6-bisphosphate (R00756, EC 2.7.1.11). Catalysed by ATP-dependent phosphofructokinase / diphosphate-dependent phosphofructokinase: HEP81_02626, HEP81_05648, HEP81_06594.
4. D-Fructose 1,6-bisphosphate <=> D-Glyceraldehyde 3-phosphate. D-Fructose 1,6-bisphosphate <=> Glycerone phosphate + D-Glyceraldehyde 3-phosphate (R01068, EC 4.1.2.13). Catalysed by fructose-bisphosphate aldolase, class II: HEP81_03688, HEP81_06845.

Further reactions:
  Glycine => L-Serine. 5,10-Methylenetetrahydrofolate + Glycine + H2O <=> Tetrahydrofolate + L-Serine (R00945, EC 2.1.2.1). Catalysed by glycine hydroxymethyltransferase: HEP81_02579, HEP81_02683, HEP81_03121.
  2-Phospho-D-glycerate <=> Phosphoenolpyruvate. 2-Phospho-D-glycerate <=> Phosphoenolpyruvate + H2O (R00658, EC 4.2.1.11). Catalysed by enolase 1/2/3: HEP81_04554.
  Phosphoenolpyruvate => Oxaloacetate. Orthophosphate + Oxaloacetate <=> H2O + Phosphoenolpyruvate + CO2 (R00345, EC 4.1.1.31). Catalysed by phosphoenolpyruvate carboxylase: HEP81_04523.
  Oxaloacetate => (S)-Malate. (S)-Malate + NAD+ <=> Oxaloacetate + NADH + H+ (R00342, EC 1.1.1.37). Catalysed by malate dehydrogenase: HEP81_03136.
  (2R)-3-Sulfolactate => 3-Sulfopyruvate. (2R)-3-Sulfolactate + NAD+ <=> 3-Sulfopyruvate + NADH + H+ (R07136, EC 1.1.1.37). Catalysed by malate dehydrogenase: HEP81_03136.
  D-Fructose 1,6-bisphosphate => D-Fructose 6-phosphate. D-Fructose 1,6-bisphosphate + H2O <=> D-Fructose 6-phosphate + Orthophosphate (R00762, EC 3.1.3.11). Catalysed by fructose-1,6-bisphosphatase II: glpX (HEP81_02954).
  L-Serine => 5,10-Methylenetetrahydromethanopterin. L-Serine + 5,6,7,8-Tetrahydromethanopterin <=> 5,10-Methylenetetrahydromethanopterin + Glycine + H2O (R09099, EC 2.1.2.1). Catalysed by glycine hydroxymethyltransferase: HEP81_02579, HEP81_02683, HEP81_03121.
  Formate => CO2. Formate + NAD+ <=> H+ + CO2 + NADH (R00519, EC 1.17.1.9). Catalysed by formate dehydrogenase major subunit: HEP81_07140, HEP81_07141; formate dehydrogenase iron-sulfur subunit: HEP81_07143; formate dehydrogenase subunit gamma: HEP81_06091.
  Formaldehyde => Formate. Formaldehyde + NAD+ + H2O <=> Formate + NADH + H+ (R00604, EC 1.2.1.46). Catalysed by glutathione-independent formaldehyde dehydrogenase: HEP81_00758, HEP81_06957.
  S-(Hydroxymethyl)glutathione => S-Formylglutathione. S-(Hydroxymethyl)glutathione + NAD+ <=> S-Formylglutathione + NADH + H+ (R06983, EC 1.1.1.284). Catalysed by S-(hydroxymethyl)glutathione dehydrogenase / alcohol dehydrogenase: HEP81_05449, HEP81_06067.
  Methylamine => N-Methyl-L-glutamate. Methylamine + L-Glutamate <=> Ammonia + N-Methyl-L-glutamate (R01586, EC 2.1.1.21). Catalysed by methylamine---glutamate N-methyltransferase subunit C: HEP81_01743.

Compounds on the reference map, across all species:
CO2; Pyruvate; Acetyl-CoA; Acetate; Oxaloacetate; Glycine; Glyoxylate; Formate; L-Serine; Formaldehyde; Phosphoenolpyruvate; L-Tyrosine; D-Fructose 6-phosphate; Tetrahydrofolate; Glycerone phosphate; D-Glyceraldehyde 3-phosphate; Methanol; 5,10-Methylenetetrahydrofolate; (S)-Malate; Hydroxypyruvate; Glycerone; 3-Phospho-D-glycerate; D-Ribulose 5-phosphate; Methylamine; Acetyl phosphate; D-Xylulose 5-phosphate; CO; D-Glycerate; 2-Oxoadipate; D-Fructose 1,6-bisphosphate; Tyramine; Dimethylamine; Trimethylamine; Sulfoacetaldehyde; 2-Phospho-D-glycerate; Methanofuran; Coenzyme F420; Formylmethanofuran; O-Phospho-L-serine; S-Formylglutathione; N-Methyl-L-glutamate; Reduced coenzyme F420; Trimethylamine N-oxide; 5,6,7,8-Tetrahydromethanopterin; 5-Formyl-5,6,7,8-tetrahydromethanopterin; Methane; 3-Phosphonooxypyruvate; Coenzyme M; 2-(Methylthio)ethanesulfonate; 5,10-Methenyltetrahydromethanopterin; L-Malyl-CoA; 5,10-Methylenetetrahydromethanopterin; 5-Methyl-5,6,7,8-tetrahydromethanopterin; Coenzyme B; 5-Amino-6-(1-D-ribitylamino)uracil; Coenzyme M 7-mercaptoheptanoylthreonine-phosphate heterodisulfide; 3-Sulfopyruvate; D-arabino-Hex-3-ulose 6-phosphate; (2R)-O-Phospho-3-sulfolactate; (2R)-3-Sulfolactate; S-(Hydroxymethyl)glutathione; (R)-(Homo)2-citrate; 2-Oxopimelate; 2-Oxosuberate; 7-Oxoheptanoic acid; 7-Mercaptoheptanoic acid; 7-Mercaptoheptanoylthreonine; (-)-threo-Iso(homo)2-citrate; (R)-(Homo)3-citrate; (-)-threo-Iso(homo)3-citrate; 5-Methyl-H4SPT; Tetrahydrosarcinapterin; Coenzyme F420-3; Coenzyme F420-1; Coenzyme F420-0; 7,8-Didemethyl-8-hydroxy-5-deazariboflavin; (2S)-Lactyl-2-diphospho-5'-guanosine; (2S)-2-Phospholactate; cis-(Homo)2-aconitate; cis-(Homo)3-aconitate; gamma-Glutamyltyramine; (5-Formylfuran-3-yl)methyl phosphate; [5-(Aminomethyl)furan-3-yl]methyl phosphate; [5-(Aminomethyl)furan-3-yl]methyl diphosphate; (4-{4-[2-(gamma-L-Glutamylamino)ethyl]phenoxymethyl}furan-2-yl)methanamine; 5-Amino-5-(4-hydroxybenzyl)-6-(D-ribitylimino)-5,6-dihydrouracil; Dehydro coenzyme F420-0; Enolpyruvoyl-2-diphospho-5'-guanosine

This pathway is Methane metabolism - Streptomyces griseofuscus.
KEGG pathway sgf00680
Class: Metabolism > Energy metabolism

Methane is metabolized principally by methanotrophs and methanogens in the global carbon cycle. Methanotrophs consume methane as the only source of carbon, while methanogens produce methane as a metabolic byproduct. Methylotrophs, which are microorganisms that can obtain energy for growth by oxidizing one-carbon compounds, such as methanol and methane, are situated between methanotrophs and methanogens. Methanogens can obtain energy for growth by converting a limited number of substrates to methane under anaerobic conditions. Three types of methanogenic pathways are known: CO2 to methane, methanol to methane, and acetate to methane. Methanogens use 2-mercaptoethanesulfonate (CoM; coenzyme M) as the terminal methyl carrier in methanogenesis and have four enzymes for CoM biosynthesis. Coenzyme B-Coenzyme M heterodisulfide reductase (Hdr), requiring for the final reaction steps of methanogenic pathway, is divided into two types: cytoplasmic HdrABC in most methanogens and membrane-bound HdrED in Methanosarcina species. In methanotrophs and methyltrophs methane is oxidized to form formaldehyde, which is at the diverging point for further oxidation to CO2 for energy source and assimilation for biosynthesis. There are three pathways that convert formaldehyde to C2 or C3 compounds: serine pathway, ribulose monophosphate pathway, and xylulose monophosphate pathway. The first two pathways are found in prokaryotes and the third is found in yeast. As a special case of methylotrophs, various amines can be used as carbon sources in trimethylamine metabolism.

Modules complete in this genome:
  Serine biosynthesis, glycerate-3P => serine (M00020)

Related pathways:
  Glycolysis / Gluconeogenesis; Pentose phosphate pathway; Glycine, serine and threonine metabolism; Lysine biosynthesis; Glyoxylate and dicarboxylate metabolism; Other carbon fixation pathways; Riboflavin metabolism; Folate biosynthesis; Nitrogen metabolism; Sulfur metabolism
